Coenzyme A biosynthesis in Dolichospermum compactum NIES-806

Class: Cofactor biosynthesis. Proteins placed by automatic annotation (unreviewed entries).

Sub-pathway: CoA from (R)-pantothenate
Step 1 of 5: pantothenate kinase (EC 2.7.1.33). Genes: coaX (NIES806_45060, A0A1Z4VAC8)
  (R)-pantothenate + ATP = (R)-4'-phosphopantothenate + ADP + H(+) [RHEA:16373]
Step 3 of 5: phosphopantothenoylcysteine decarboxylase (EC 4.1.1.36); phosphopantothenate--cysteine ligase (CTP) (EC 6.3.2.5). Genes: coaBC (NIES806_01520, A0A1Z4UXG3)
  N-[(R)-4-phosphopantothenoyl]-L-cysteine + H(+) = (R)-4'-phosphopantetheine + CO2 [RHEA:16793]
  (R)-4'-phosphopantothenate + L-cysteine + CTP = N-[(R)-4-phosphopantothenoyl]-L-cysteine + CMP + diphosphate + H(+) [RHEA:19397]
Step 4 of 5: pantetheine-phosphate adenylyltransferase (EC 2.7.7.3). Genes: coaD (NIES806_26250, A0A1Z4V4Q6)
  (R)-4'-phosphopantetheine + ATP + H(+) = 3'-dephospho-CoA + diphosphate [RHEA:19801]
Step 5 of 5: dephospho-CoA kinase (EC 2.7.1.24). Genes: coaE (NIES806_38980, A0A1Z4V8B2)
  3'-dephospho-CoA + ATP = ADP + CoA + H(+) [RHEA:18245]
